Organism: Lysobacter antibioticus. Proteins placed by automatic annotation (unreviewed entries).

Member: apolipoprotein N-acyltransferase (EC 2.3.1.269). Genes: lnt (LA76x_1401, A0A0S2F7M7)
  N-terminal S-1,2-diacyl-sn-glyceryl-L-cysteinyl-[lipoprotein] + a glycerophospholipid = N-acyl-S-1,2-diacyl-sn-glyceryl-L-cysteinyl-[lipoprotein] + a 2-acyl-sn-glycero-3-phospholipid + H(+) [RHEA:48228]

Pathway: lipoprotein biosynthesis (N-acyl transfer) (protein modification) in Lysobacter antibioticus.
